Target: SPHK2
Organism: Homo sapiens
Evidence: text mining, prediction, high-throughput screens or automatic expansion of pathway diagrams; not curated as such by hand
Identifier: Q9NRA0
Protein name: Sphingosine kinase 2

Text-mined or predicted regulation:
Transcription factors without a cited paper, each regulates transcription of SPHK2: ATF1, SOX9, SP4, ZBTB33, ZNF639 [ReMap, DoRothEA confidence D]; E2F1, ETS1, FOS, GATA3, HNF4A, PRDM14, STAT1, TFAP2C [PAZAR, DoRothEA confidence D]; E2F4 [ARACNe-GTEx, PAZAR, DoRothEA confidence D]; EGR1 [ENCODE-proximal, PAZAR, DoRothEA confidence D]; ELF1, MYC, TAF1 [ENCODE-proximal]; SIX5 [ARACNe-GTEx, ReMap, DoRothEA confidence C]; SP2 [ENCODE-proximal, ReMap, DoRothEA confidence D]